Ascorbate and aldarate metabolism - Kutzneria buriramensis
KEGG pathway kbr00053
Organism: Kutzneria buriramensis (Prokaryotes > Bacteria > Actinomycetota > Kutzneria)
Derived from the reference map by orthology, which does not show that the pathway is active here.
Only part of this genome's gene assignments is listed here.
Class: Metabolism > Carbohydrate metabolism

Reactions
  D-Glucuronolactone <=> D-Glucarate. D-Glucuronolactone + NAD+ + 2 H2O <=> D-Glucarate + NADH + H+ (R02957, EC 1.2.1.3). Catalysed by aldehyde dehydrogenase (NAD+): Q4V65_48155.
  D-Glucarate <=> 5-Dehydro-4-deoxy-D-glucarate. D-Glucarate <=> 5-Dehydro-4-deoxy-D-glucarate + H2O (R02752, EC 4.2.1.40). Catalysed by glucarate dehydratase: Q4V65_35455.
  2,5-Dioxopentanoate <=> 2-Oxoglutarate. 2,5-Dioxopentanoate + NADP+ + H2O <=> 2-Oxoglutarate + NADPH + H+ (R00264, EC 1.2.1.3). Catalysed by aldehyde dehydrogenase (NAD+): Q4V65_48155.
  5-Dehydro-4-deoxy-D-glucarate <=> 2-Hydroxy-3-oxopropanoate + Pyruvate. 5-Dehydro-4-deoxy-D-glucarate <=> Pyruvate + 2-Hydroxy-3-oxopropanoate (R02754, EC 4.1.2.20). Catalysed by 2-dehydro-3-deoxyglucarate aldolase: Q4V65_01805.
  2-Hydroxy-3-oxopropanoate + Pyruvate <=> 2-Dehydro-3-deoxy-D-glucarate (R03277, EC 4.1.2.20). Catalysed by 2-dehydro-3-deoxyglucarate aldolase: Q4V65_01805.
  D-Glucarate <=> 2-Dehydro-3-deoxy-D-glucarate. D-Glucarate <=> 2-Dehydro-3-deoxy-D-glucarate + H2O (R08056, EC 4.2.1.40). Catalysed by glucarate dehydratase: Q4V65_35455.
